Organism: Kitasatospora cheerisanensis KCTC 2395. Proteins placed by automatic annotation (unreviewed entries).

Sub-pathway: 5-phospho-alpha-D-ribose 1-diphosphate from D-ribose 5-phosphate (route I)
Step 1 of 1: ribose-phosphate diphosphokinase (EC 2.7.6.1). Genes: prs (KCH_46320, A0A066YYZ8)
  D-ribose 5-phosphate + ATP = 5-phospho-alpha-D-ribose 1-diphosphate + AMP + H(+) [RHEA:15609]

Pathway: 5-phospho-alpha-D-ribose 1-diphosphate biosynthesis (metabolic intermediate biosynthesis) in Kitasatospora cheerisanensis KCTC 2395.
